Glycogen biosynthesis in Venturia inaequalis

Class: Glycan biosynthesis. Proteins placed by automatic annotation (unreviewed entries).

Member: glycogen(starch) synthase (EC 2.4.1.11). Genes: EG327_008560 (A0A8H3YRE2)
  [(1->4)-alpha-D-glucosyl](n) + UDP-alpha-D-glucose = [(1->4)-alpha-D-glucosyl](n+1) + UDP + H(+) [RHEA:18549]
Other members. Genes: EG327_006064 (A0A8H3VB48), EG327_011583 (A0A8H3VJQ7)
